Pathway: Acarbose and validamycin biosynthesis - Pseudonocardia sp. EC080619-01
KEGG pathway pecq00525
Organism: Pseudonocardia sp. EC080619-01 (Prokaryotes > Bacteria > Actinomycetota > Pseudonocardia)
Derived from the reference map by orthology, which does not show that the pathway is active here.
Class: Metabolism > Biosynthesis of other secondary metabolites

## Reactions
- D-Glucose 1-phosphate => dTDP-glucose. dTTP + D-Glucose 1-phosphate <=> Diphosphate + dTDP-glucose (R02328, EC 2.7.7.24). Catalysed by glucose-1-phosphate thymidylyltransferase: AD017_19700, AD017_19840, AD017_31300.
- dTDP-glucose => dTDP-4-oxo-6-deoxy-D-glucose. dTDP-glucose <=> dTDP-4-oxo-6-deoxy-D-glucose + H2O (R06513, EC 4.2.1.46). Catalysed by dTDP-glucose 4,6-dehydratase: AD017_19705, AD017_19850, AD017_31295.

## Compounds on the reference map, across all species
D-Glucose 1-phosphate; dTDP-glucose; dTDP-4-amino-4,6-dideoxy-D-glucose; Acarbose; dTDP-4-oxo-6-deoxy-D-glucose; Validamycin A; 2-epi-5-epi-Valiolone; 2-epi-5-epi-Valiolone 7-phosphate; 5-epi-Valiolone 7-phosphate; 5-epi-Valiolone; 2-Keto-5-epi-valiolone; Valienone; Valienone 7-phosphate; Salbostatin; Cetoniacytone A; Validoxylamine A; alpha-D-Sedoheptulopyranose 7-phosphate; Acarbose 7IV-phosphate; 5-epi-Valiolol 7-phosphate; 1-epi-Valienol 7-phosphate; 1,7-Diphospho-1-epi-valienol; NDP-1-epi-valienol 7-phosphate; dTDP-acarviose-7-phosphate; 1-epi-Valienol 1-phosphate; NDP-1-epi-valienol; Salbostatin 6'-phosphate; Validamine 7-phosphate; Validone 7-phosphate; Validoxylamine A 7'-phosphate; 2-Amino-5-epi-valiolone; 2-Aminovalienone; Cetoniacytone B; Validamycin B; Valienol 1-phosphate; GDP-valienol; Valienol 7-phosphate

## Related pathways
- Pentose phosphate pathway; Amino sugar and nucleotide sugar metabolism
